A KEGG organism pathway
Organism: Cupriavidus oxalaticus (Prokaryotes > Bacteria > Betaproteobacteria > Cupriavidus)
The steps and any description are KEGG's general ones. This genome's genes are matched to them by orthology.

## Genes
E0W60_15125: type I secretion protein TolC [K12340]
E0W60_23555: channel protein TolC [K12340]
E0W60_18695: type I secretion protein TolC [K12340]
E0W60_18690: HlyD family type I secretion periplasmic adaptor subunit [K11003]
E0W60_22705: HlyD family efflux transporter periplasmic adaptor subunit [K11003]
E0W60_18685: type I secretion system permease/ATPase [K11004]
E0W60_22695: ATP-binding cassette domain-containing protein [K11004]
gspD (E0W60_26870): type II secretion system protein GspD [K02453]
E0W60_26815: general secretion pathway protein [K02452]
gspF (E0W60_26880): type II secretion system protein GspF [K02455]
gspG (E0W60_26830): type II secretion system protein GspG [K02456]
gspH (E0W60_26835): type II secretion system protein GspH [K02457]
gspI (E0W60_26840): type II secretion system protein GspI [K02458]
E0W60_26845: prepilin-type N-terminal cleavage/methylation domain-containing protein [K02459]
E0W60_26850: general secretion pathway protein GspK [K02460]
E0W60_26855: general secretion pathway protein GspL [K02461]
E0W60_26860: type II secretion system protein M [K02462]
gspE (E0W60_26875): type II secretion system protein GspE [K02454; EC 7.4.2.8]
secD (E0W60_24650): protein translocase subunit SecD [K03072]
secF (E0W60_24655): protein translocase subunit SecF [K03074]
secE (E0W60_26680): preprotein translocase subunit SecE [K03073]
secG (E0W60_15460): preprotein translocase subunit SecG [K03075]
secY (E0W60_26485): preprotein translocase subunit SecY [K03076]
yajC (E0W60_24645): preprotein translocase subunit YajC [K03210]
yidC (E0W60_27915): membrane protein insertase YidC [K03217]
secA (E0W60_25380): preprotein translocase subunit SecA [K03070; EC 7.4.2.8]
ftsY (E0W60_12385): signal recognition particle-docking protein FtsY [K03110]
secB (E0W60_12250): protein-export chaperone SecB [K03071]
E0W60_25260: signal recognition particle protein [K03106; EC 3.6.5.4]
tatA (E0W60_26180): Sec-independent protein translocase subunit TatA [K03116]
tatB (E0W60_26175): Sec-independent protein translocase subunit TatB [K03117]
tatC (E0W60_26170): twin-arginine translocase subunit TatC [K03118]
E0W60_36750: conjugal transfer protein TraG [K03205; EC 7.4.2.8]
E0W60_17720: type VI secretion system tip protein VgrG [K11904]
E0W60_06510: Hcp1 family type VI secretion system effector [K11903]
tssJ (E0W60_06515): type VI secretion system lipoprotein TssJ [K11906]
tssM (E0W60_06530): type VI secretion system membrane subunit TssM [K11891]
tssL (E0W60_06525): type VI secretion system protein TssL [K11892]
E0W60_06535: hypothetical protein [K11892]
tssH (E0W60_06495): type VI secretion system ATPase TssH [K11907]

Name of this pathway: Bacterial secretion system - Cupriavidus oxalaticus
KEGG pathway cox03070
Class: Environmental Information Processing > Membrane transport

Gram-negative bacteria secrete a wide range of proteins whose functions include biogenesis of organelles, such as pilli and flagella, nutrient acquisition, virulence, and efflux of drugs and other toxins. Six distinct secretion systems have been shown to mediate protein export through the inner and outer membranes of Gram-negative bacteria. These pathways are highly conserved throughout the Gram-negative bacterial species. In Gram-positive bacteria, secreted proteins are commonly translocated across the single membrane by the Sec pathway or the two-arginine (Tat) pathway.
